L-leucine biosynthesis in Planobispora longispora

Class: Amino-acid biosynthesis. Proteins placed by automatic annotation (unreviewed entries).

Sub-pathway: L-leucine from 3-methyl-2-oxobutanoate
Step 1 of 4: 2-isopropylmalate synthase (EC 2.3.3.13). Genes: leuA (Plo01_39560, A0A8J3RKT0)
  3-methyl-2-oxobutanoate + acetyl-CoA + H2O = (2S)-2-isopropylmalate + CoA + H(+) [RHEA:21524]
Step 2 of 4: 3-isopropylmalate dehydratase (EC 4.2.1.33). Genes: leuD (Plo01_51010, A0A8J3RRR4), leuC (Plo01_51020, A0A8J3RUX9)
  (2R,3S)-3-isopropylmalate = (2S)-2-isopropylmalate [RHEA:32287]
Step 4 of 4: branched-chain-amino-acid transaminase (EC 2.6.1.42). Genes: ilvE (Plo01_51170, A0A8J3RUY9)
  L-leucine + 2-oxoglutarate = 4-methyl-2-oxopentanoate + L-glutamate [RHEA:18321]
  L-valine + 2-oxoglutarate = 3-methyl-2-oxobutanoate + L-glutamate [RHEA:24813]
  L-isoleucine + 2-oxoglutarate = (S)-3-methyl-2-oxopentanoate + L-glutamate [RHEA:24801]
